Organism: Homo sapiens
Evidence: text mining, prediction, high-throughput screens or automatic expansion of pathway diagrams; not curated as such by hand

Text-mined or predicted regulation:
1. PTF1A (Pancreas transcription factor 1 subunit alpha) induces transcription of [this gene product] [GEREDB; PMID 18721803]
2. Transcription factors without a cited paper, each regulates transcription of [this gene product]: CEBPA, CTCF, ESR1, ETS1, FOS, FOXA1, GATA3, HNF4A, STAT1 [PAZAR, DoRothEA confidence D]; MEF2B [ReMap, DoRothEA confidence D]; POU2F2 [ARACNe-GTEx, RegNetwork, TRED, DoRothEA confidence D]

Target: PNOC
Identifier: Q13519
Protein name: Prepronociceptin